Organism: Fusarium napiforme. Proteins placed by automatic annotation (unreviewed entries).

Sub-pathway: (S)-3-hydroxy-3-methylglutaryl-CoA from 3-isovaleryl-CoA
Step 2 of 3: methylcrotonoyl-CoA carboxylase (EC 6.4.1.4). Genes: FNAPI_2011 (A0A8H5NHN4)
  3-methylbut-2-enoyl-CoA + hydrogencarbonate + ATP = 3-methyl-(2E)-glutaconyl-CoA + ADP + phosphate + H(+) [RHEA:13589]

Pathway: L-leucine degradation (amino-acid degradation) in Fusarium napiforme.
